# Vesicle trafficking > endocytic trafficking > ESCRT-mediated sorting > ESCRT-I complex > component VPS28

Organism: Marchantia polymorpha
Source: MapMan bin assignment (PLAZA 5.0)

Genes assigned to this bin (1):
- Mapoly0186s0005

Identifier: 22.4.1.1.2
Parent bin: Vesicle trafficking > endocytic trafficking > ESCRT-mediated sorting > ESCRT-I complex
